Pathway: Steroid biosynthesis - Apis laboriosa (Himalayan honeybee)
KEGG pathway alab00100
Organism: Apis laboriosa (Himalayan honeybee) (Eukaryotes > Animals > Insects > Hymenoptera)
Derived from the reference map by orthology, which does not show that the pathway is active here.
Class: Metabolism > Lipid metabolism

Reactions:
  4,4-Dimethyl-5alpha-cholesta-8,14,24-trien-3beta-ol => 14-Demethyllanosterol. 14-Demethyllanosterol + NADP+ <=> 4,4-Dimethyl-5alpha-cholesta-8,14,24-trien-3beta-ol + NADPH + H+ (R05639, EC 1.3.1.70). Catalysed by Delta14-sterol reductase (lamin-B receptor): LBR (122714677).
  Cholesterol <=> Cholesterol ester. Acyl-CoA + Cholesterol <=> CoA + Cholesterol ester (R01461, EC 2.3.1.26). Catalysed by sterol O-acyltransferase: 122719619.
  Cholesterol ester => Cholesterol. Cholesterol ester + H2O <=> Cholesterol + Fatty acid (R01462, EC 3.1.1.13). Catalysed by lysosomal acid lipase/cholesteryl ester hydrolase: 122716117, 122716993, 122712256, 122714425.
